Organism: Sorghum bicolor
Source: MapMan bin assignment (PLAZA 5.0)

Genes assigned to this bin (1):
- LOC8085082 (probable transmembrane GTPase FZO-like, chloroplastic)

MapMan bin: Cell cycle organisation > organelle division > plastid division > thylakoid integrity regulatory factor (FZL)
Identifier: 13.6.1.7
Parent bin: Cell cycle organisation > organelle division > plastid division
